Glutamate metabolism in Bacteroides xylanisolvens ERR1022297
Subsystem of AGORA2 Bacteroides xylanisolvens ERR1022297, a genome-scale metabolic model of Bacteroides xylanisolvens ERR1022297, version 2.01. It holds 7 reactions and 17 genes.

- D-Glutamate ⇌ L-glutamate in the cytosol. glutamate racemase (EC 5.1.1.3), encoded by ERR1022297.contigs.RAST.CDS.4007 or ERR1022297.contigs.RAST.CDS.7100.
- ATP + L-glutamate + Ammonium → ADP + L-glutamine + proton + hydrogenphosphate in the cytosol. Glutamine Synthetase (EC 6.3.1.2), encoded by (ERR1022297.contigs.RAST.CDS.1758 or ERR1022297.contigs.RAST.CDS.1757) or (ERR1022297.contigs.RAST.CDS.5753 or ERR1022297.contigs.RAST.CDS.7142) or ERR1022297.contigs.RAST.CDS.1378.
- L-glutamine + Water → L-glutamate + Ammonium in the cytosol. glutaminase (EC 1.4.1.13, 1.4.7.1, 3.5.1.2, 3.5.1.38, 4.3.3.6, 6.3.4.2, 6.3.5.2, 6.3.5.4, 6.3.5.5), encoded by ERR1022297.contigs.RAST.CDS.5420 or (ERR1022297.contigs.RAST.CDS.1670 or ERR1022297.contigs.RAST.CDS.1911).
- L-glutamate + proton → 4-Aminobutanoate + Carbon dioxide in the cytosol. Glutamate Decarboxylase (EC 4.1.1.15), encoded by ERR1022297.contigs.RAST.CDS.5421.
- L-glutamate + Water + Nicotinamide adenine dinucleotide → 2-Oxoglutarate + proton + Nicotinamide adenine dinucleotide - reduced + Ammonium in the cytosol. glutamate dehydrogenase (NAD) (EC 1.4.1.4), encoded by ERR1022297.contigs.RAST.CDS.6051 or ERR1022297.contigs.RAST.CDS.5362 or ERR1022297.contigs.RAST.CDS.1084.
- L-glutamate + Water + Nicotinamide adenine dinucleotide phosphate ⇌ 2-Oxoglutarate + proton + Nicotinamide adenine dinucleotide phosphate - reduced + Ammonium in the cytosol. glutamate dehydrogenase (NADP) (EC 1.4.1.4), encoded by ERR1022297.contigs.RAST.CDS.5362 or ERR1022297.contigs.RAST.CDS.6051.
- 2 L-glutamate + Nicotinamide adenine dinucleotide phosphate ⇌ 2-Oxoglutarate + L-glutamine + proton + Nicotinamide adenine dinucleotide phosphate - reduced in the cytosol. L-Glutamate:NADP+ oxidoreductase (transaminating) (EC 1.4.1.13), encoded by ERR1022297.contigs.RAST.CDS.5762 and (ERR1022297.contigs.RAST.CDS.5763 or ERR1022297.contigs.RAST.CDS.716).